UMP biosynthesis via de novo pathway in Penicillium antarcticum

Class: Pyrimidine metabolism. Proteins placed by automatic annotation (unreviewed entries).

Sub-pathway: (S)-dihydroorotate from bicarbonate
Step 2 of 3: aspartate carbamoyltransferase (EC 2.1.3.2); carbamoyl-phosphate synthase (glutamine-hydrolyzing) (EC 6.3.5.5); carbamoyl-phosphate synthase (ammonia) (EC 6.3.4.16); glutaminase (EC 3.5.1.2). Genes: PENANT_c005G02400 (A0A1V6QE59)
  carbamoyl phosphate + L-aspartate = N-carbamoyl-L-aspartate + phosphate + H(+) [RHEA:20013]
  hydrogencarbonate + L-glutamine + 2 ATP + H2O = carbamoyl phosphate + L-glutamate + 2 ADP + phosphate + 2 H(+) [RHEA:18633]
  hydrogencarbonate + NH4(+) + 2 ATP = carbamoyl phosphate + 2 ADP + phosphate + 2 H(+) [RHEA:18029]
  L-glutamine + H2O = L-glutamate + NH4(+) [RHEA:15889]

Sub-pathway: orotate from (S)-dihydroorotate (quinone route)
Step 1 of 1: dihydroorotate dehydrogenase (quinone) (EC 1.3.5.2). Genes: PENANT_c025G01876 (A0A1V6PXI3)
  (S)-dihydroorotate + a quinone = orotate + a quinol [RHEA:30187]

Sub-pathway: UMP from orotate
Step 1 of 2: orotate phosphoribosyltransferase (EC 2.4.2.10). Genes: PENANT_c051G09807 (A0A1V6PRU5)
  orotidine 5'-phosphate + diphosphate = orotate + 5-phospho-alpha-D-ribose 1-diphosphate [RHEA:10380]
Step 2 of 2: orotidine-5'-phosphate decarboxylase (EC 4.1.1.23). Genes: PENANT_c001G06521 (A0A1V6QND4)
  orotidine 5'-phosphate + H(+) = UMP + CO2 [RHEA:11596]

Not placed at a step:
Other members. Genes: PENANT_c022G01246 (A0A1V6PZA4)
